Organism: Spirodela polyrhiza
Source: MapMan bin assignment (MapMan store resource 545)

Component FtsZ1 (2):
spipo10g0027100, spipo9g0060800

Component FtsZ2 (1):
spipo7g0035200

MapMan bin: Cell division > plastid division > contractile complex > FtsZ prokaryotic-tubulin filaments
Identifier: 13.5.1.1
Parent bin: Cell division > plastid division > contractile complex
Child terms with annotated genes: Cell division > plastid division > contractile complex > FtsZ prokaryotic-tubulin filaments > component FtsZ1 (2); Cell division > plastid division > contractile complex > FtsZ prokaryotic-tubulin filaments > component FtsZ2 (1)
